Organism: Paraburkholderia solisilvae. Proteins placed by automatic annotation (unreviewed entries).

Member: 3-hydroxyisobutyrate dehydrogenase (EC 1.1.1.31). Genes: mmsB_1 (LMG29739_01113, A0A6J5D8G6), mmsB_2 (LMG29739_03324, A0A6J5E521)
  3-hydroxy-2-methylpropanoate + NAD(+) = 2-methyl-3-oxopropanoate + NADH + H(+) [RHEA:17681]

Pathway: L-valine degradation (amino-acid degradation) in Paraburkholderia solisilvae.
